Organism: Canis lupus familiaris

Receptors in cell-cell communication lists:
1. DCC: listed by ConnectomeDB2025; inferred from the human pair; PMID 17174565
2. ITGA6: listed by ConnectomeDB2025; inferred from the human pair; PMID 21799154
3. ITGB1: listed by ConnectomeDB2025; inferred from the human pair; PMID 21799154
4. NEO1: listed by ConnectomeDB2025; inferred from the human pair; PMID 18719102
5. UNC5A: listed by ConnectomeDB2025; inferred from the human pair; PMID 17174565
6. UNC5B: listed by ConnectomeDB2025; inferred from the human pair; PMID 18719102

Ligand: NTN4